Aminoacyl-tRNA biosynthesis - Tistrella bauzanensis L16
KEGG pathway tbj00970
Organism: Tistrella bauzanensis L16
Projected from a reference pathway through KEGG orthologs, so not all of it need apply to this organism.
Only part of this genome's gene assignments is listed here.
Class: Genetic Information Processing > Translation

Reactions
  L-Asparaginyl-tRNA(Asn) => L-Aspartyl-tRNA(Asn). L-Asparaginyl-tRNA(Asn) + L-Glutamate + Orthophosphate + ADP <=> L-Aspartyl-tRNA(Asn) + L-Glutamine + ATP + H2O (R04212, EC 6.3.5.6). Catalysed by aspartyl-tRNA(Asn)/glutamyl-tRNA(Gln) amidotransferase subunit B: gatB (P7L64_19220).
  Glutaminyl-tRNA => L-Glutamyl-tRNA(Gln). Glutaminyl-tRNA + L-Glutamate + Orthophosphate + ADP <=> L-Glutamyl-tRNA(Gln) + L-Glutamine + ATP + H2O (R03905, EC 6.3.5.7). Catalysed by aspartyl-tRNA(Asn)/glutamyl-tRNA(Gln) amidotransferase subunit B: gatB.
  L-Glutamate => L-Glutamyl-tRNA(Glu). tRNA(Glu) + L-Glutamate + ATP <=> L-Glutamyl-tRNA(Glu) + Diphosphate + AMP (R05578, EC 6.1.1.17). Catalysed by glutamyl-tRNA synthetase: gltX (P7L64_10590), gltX (P7L64_12265).
